# DNA replication - Streptomyces luteireticuli
KEGG pathway slua03030
Organism: Streptomyces luteireticuli (Prokaryotes > Bacteria > Actinomycetota > Streptomyces)
Projected from a reference pathway through KEGG orthologs, so not all of it need apply to this organism.
Class: Genetic Information Processing > Replication and repair

A complex network of interacting proteins and enzymes is required for DNA replication. Generally, DNA replication follows a multistep enzymatic pathway. At the DNA replication fork, a DNA helicase (DnaB or MCM complex) precedes the DNA synthetic machinery and unwinds the duplex parental DNA in cooperation with the SSB or RPA. On the leading strand, replication occurs continuously in a 5 to 3 direction, whereas on the lagging strand, DNA replication occurs discontinuously by synthesis and joining of short Okazaki fragments. In prokaryotes, the leading strand replication apparatus consists of a DNA polymerase (pol III core), a sliding clamp (beta), and a clamp loader (gamma delta complex). The DNA primase (DnaG) is needed to form RNA primers. Normally, during replication of the lagging-strand DNA template, an RNA primer is removed either by an RNase H or by the 5 to 3 exonuclease activity of DNA pol I, and the DNA ligase joins the Okazaki fragments. In eukaryotes, three DNA polymerases (alpha, delta, and epsilon) have been identified. DNA primase forms a permanent complex with DNA polymerase alpha. PCNA and RFC function as a clamp and a clamp loader. FEN 1 and RNase H1 remove the RNA from the Okazaki fragments and DNA ligase I joins the DNA.

Genes:
- AB8735_09980: DEDDh family exonuclease [K02342; EC 2.7.7.7]
- AB8735_28890: 3'-5' exonuclease [K02342; EC 2.7.7.7]
- AB8735_39280: PolC-type DNA polymerase III [K02342; EC 2.7.7.7]
- dnaE (AB8735_10900): (GenBank) DNA polymerase III subunit alpha [K02337; EC 2.7.7.7]
- AB8735_20280: DNA polymerase III subunit gamma and tau [K02343; EC 2.7.7.7]
- AB8735_20725: DNA polymerase III subunit delta' [K02341; EC 2.7.7.7]
- holA (AB8735_14050): (GenBank) DNA polymerase III subunit delta [K02340; EC 2.7.7.7]
- dnaN (AB8735_19455): (GenBank) DNA polymerase III subunit beta [K02338; EC 2.7.7.7]
- dnaB (AB8735_19615): (GenBank) replicative DNA helicase [K02314; EC 5.6.2.3]
- dnaB (AB8735_35590): (GenBank) replicative DNA helicase [K02314; EC 5.6.2.3]
- dnaG (AB8735_13690): (GenBank) DNA primase [K02316; EC 2.7.7.101]
- AB8735_14595: single-stranded DNA-binding protein [K03111]
- AB8735_19595: single-stranded DNA-binding protein [K03111]
- AB8735_12550: bifunctional RNase H/acid phosphatase [K22316; EC 3.1.26.4, 3.1.3.73]
- AB8735_27715: ribonuclease HII [K03470; EC 3.1.26.4]
- polA (AB8735_10570): (GenBank) DNA polymerase I [K02335; EC 2.7.7.7]
- ligA (AB8735_26320): (GenBank) NAD-dependent DNA ligase LigA [K01972; EC 6.5.1.2]
